Prephenate biosynthesis in Neobacillus massiliamazoniensis

Class: Metabolic intermediate biosynthesis. Proteins placed by automatic annotation (unreviewed entries).

Sub-pathway: prephenate from chorismate
Step 1 of 1: chorismate mutase (EC 5.4.99.5). Genes: aroH (BN000_03920, A0A0U1P1F5)
  chorismate = prephenate [RHEA:13897]
